Organism: Rattus norvegicus (translated from human by orthology)
Evidence: text mining, prediction, high-throughput screens or automatic expansion of pathway diagrams; not curated as such by hand

Text-mined or predicted regulation:
Transcription factors without a cited paper, each regulates transcription of [this gene product]: A6IHU9, Foxa1, Runx1 [PAZAR, DoRothEA confidence D]; A6IQQ6 [ReMap, DoRothEA confidence D]

Target: Slc25a40
Identifier: Q498U3
Protein name: Mitochondrial glutathione transporter SLC25A40